A KEGG organism pathway
Organism: Lynx rufus (bobcat) (Eukaryotes > Animals > Mammals > Carnivora)
Derived from the reference map by orthology, which does not show that the pathway is active here.

## Interactions and regulation (reference wiring, genes placed by orthology)
* Key: -> activation, -| inhibition, => induced expression, =| repressed expression, --- binding, -+- dissociation, ..> indirect effect, -/- lost interaction, ... state change.
* Thromboxane A2 -> TBXA2R
* TBXA2R -> GNA13; 124528694 [GNAQ]
* GNA13 -> ARHGEF1/ARHGEF12
* ARHGEF1/ARHGEF12 -> RHOA
* RHOA -> ROCK1/ROCK2
* ROCK1/ROCK2 -> PPP1CB group (PPP1CB, PPP1CA, PPP1CC, PPP1R12A) (phosphorylation)
* PPP1CB group -> 124517541 [MYL12]/124517599 [MYL12] (dephosphorylation)
* 124528694 [GNAQ] -> PLCB4 group (PLCB4, PLCB1, PLCB3, PLCB2)
* PLCB4 group -> D-myo-Inositol 1,4,5-trisphosphate; Diacylglycerol
* D-myo-Inositol 1,4,5-trisphosphate -> ITPR1/ITPR2/ITPR3
* Diacylglycerol -> PRKCZ/PRKCI; RASGRP1/RASGRP2
* RASGRP1/RASGRP2 -> RAP1A/RAP1B
* RASGRP1/RASGRP2 -> PLA2G4F group (PLA2G4F, PLA2G4D, PLA2G4E, PLA2G4B, PLA2G4A) (indirect effect)
* RAP1A/RAP1B -> APBB1IP
* PLA2G4F group -> Arachidonate
* PRKCZ/PRKCI -> RAP1A/RAP1B
* F2 -> F2R/F2RL3
* F2R/F2RL3 -> GNA13; 124528694 [GNAQ]
* ATP -> P2RX1
* STIM1 -> ORAI1 (indirect effect)
* ADP -> P2RX1; P2RY1; P2RY12
* P2RY1 -> 124528694 [GNAQ]
* P2RY12 -> GNAI3/GNAI2/GNAI1
* GNAI3/GNAI2/GNAI1 -> PIK3CG
* GNAI3/GNAI2/GNAI1 -| ADCY1 group (ADCY1, ADCY2, ADCY3, ADCY4, ADCY5, ADCY6, ADCY7, ADCY8, ADCY9)
* ADCY1 group -> 3',5'-Cyclic AMP
* 3',5'-Cyclic AMP -| ITPR1/ITPR2/ITPR3
* 3',5'-Cyclic AMP -> PRKACB/PRKACA
* PRKACB/PRKACA -> VASP (phosphorylation)
* VASP -> ACTB/ACTG1
* ACTB/ACTG1 -> ITGA2B/ITGB3
* ITGA2B/ITGB3 -> GNA13
* ITGA2B/ITGB3 --- FGA/FGB/FGG
* GNA13 -> SRC
* SRC -> ARHGAP35 (phosphorylation)
* ARHGAP35 -| RHOA
* Calcium cation -> MYLK2/MYLK3/MYLK; RASGRP1/RASGRP2
* MYLK2/MYLK3/MYLK -> 124517541 [MYL12]/124517599 [MYL12] (phosphorylation)
* FERMT3 -> ITGA2B/ITGB3
* COL1A1/COL3A1 -> GP6; ITGA2/ITGB1
* GP6 --- LYN; FYN; FCER1G
* FCER1G --- SYK
* FCER1G -> PIK3CD group (PIK3CD, PIK3CB, PIK3CA, PIK3R3, PIK3R1, PIK3R2)
* PIK3CD group -> the complex of LCP2 + BTK + PLCG2; AKT3/AKT2/AKT1 (indirect effect)
* AKT3/AKT2/AKT1 -> NOS3 (phosphorylation)
* NOS3 -> Nitric oxide
* Nitric oxide -> GUCY1A1
* GUCY1A1 -> 3',5'-Cyclic GMP
* 3',5'-Cyclic GMP -> PRKG1/PRKG2
* PRKG1/PRKG2 -> MAPK12 group (MAPK12, MAPK11, MAPK14, MAPK13)
* MAPK12 group -> MAPK3/MAPK1
* MAPK3/MAPK1 -> PLA2G4F group (indirect effect)
* FYN -> FCER1G (phosphorylation)
* LYN -> FCER1G (phosphorylation)
* ITGA2/ITGB1 -> PIK3CD group
* Prostaglandin I2 -> PTGIR
* PTGIR -> GNAS/124503255 [GNAS]
* GNAS/124503255 [GNAS] -> ADCY1 group
* Phosphatidylinositol-3,4,5-trisphosphate -> RASGRP1/RASGRP2; AKT3/AKT2/AKT1
* SYK -> PLCG2
* PLCG2 -> D-myo-Inositol 1,4,5-trisphosphate; Diacylglycerol
* ADAMTS13 -| VWF
* VWF -> the complex of GP1BA + 124518453 [GP1BB] + GP9 + GP5
* the complex of GP1BA + 124518453 [GP1BB] + GP9 + GP5 --- LYN
* the complex of GP1BA + 124518453 [GP1BB] + GP9 + GP5 -> PIK3CD group
* PTGS1 -> Prostaglandin H2; Prostaglandin G2
* TBXAS1 -> Thromboxane A2

## Genes
* PTGS1 (124503783): prostaglandin-endoperoxide synthase 1 [K00509; EC 1.14.99.1]
* MYLK2 (124504387): myosin light chain kinase 2, skeletal/cardiac muscle [K00907; EC 2.7.11.18]
* MYLK3 (124511824): myosin light chain kinase 3-like isoform X1 [K00907; EC 2.7.11.18]
* MYLK (124526284): myosin light chain kinase, smooth muscle isoform X1 [K00907; EC 2.7.11.18]
* PIK3CD (124514827): phosphatidylinositol-4,5-bisphosphate 3-kinase catalytic subunit alpha/beta/delta [K00922; EC 2.7.1.153]
* PIK3CB (124525968): phosphatidylinositol-4,5-bisphosphate 3-kinase catalytic subunit alpha/beta/delta [K00922; EC 2.7.1.153]
* PIK3CA (124527077): phosphatidylinositol-4,5-bisphosphate 3-kinase catalytic subunit alpha/beta/delta [K00922; EC 2.7.1.153]
* F2 (124505518): coagulation factor II (thrombin) [K01313; EC 3.4.21.5]
* TBXAS1 (124524547): thromboxane-A synthase [K01832; EC 5.3.99.5]
* PIK3R3 (124514527): phosphoinositide-3-kinase regulatory subunit alpha/beta/delta [K02649]
* PIK3R1 (124517840): phosphoinositide-3-kinase regulatory subunit alpha/beta/delta [K02649]
* PIK3R2 (124523730): phosphoinositide-3-kinase regulatory subunit alpha/beta/delta [K02649]
* VWF (124502187): von Willebrand factor [K03900]
* FGA (124519948): fibrinogen alpha chain [K03903]
* FGB (124520896): fibrinogen beta chain [K03904]
* FGG (124520645): fibrinogen gamma chain [K03905]
* F2R (124518259): coagulation factor II (thrombin) receptor [K03914]
* F2RL3 (124523882): coagulation factor II (thrombin) receptor-like 3 [K04236]
* PTGIR (124510995): prostacyclin receptor [K04263]
* TBXA2R (124523783): thromboxane A2 receptor [K04264]
* P2RY1 (124526653): P2Y purinoceptor 1 [K04270]
* P2RY12 (124526879): P2Y purinoceptor 12 [K04298]
* PRKACB (124514583): cAMP-dependent protein kinase catalytic subunit beta isoform X1 [K04345; EC 2.7.11.11]
* PRKACA (124524048): cAMP-dependent protein kinase catalytic subunit alpha isoform X1 [K04345; EC 2.7.11.11]
* RASGRP1 (124508723): RAS guanyl-releasing protein 1 isoform X1 [K04350]
* RAP1A (124516472): Ras-related protein Rap-1A [K04353]
* MAPK3 (124517731): mitogen-activated protein kinase 3 isoform X1 [K04371; EC 2.7.11.24]
* MAPK1 (124519861): mitogen-activated protein kinase 1 [K04371; EC 2.7.11.24]
* MAPK12 (124501588): mitogen-activated protein kinase 12 [K04441; EC 2.7.11.24]
* MAPK11 (124502315): mitogen-activated protein kinase 11 isoform X1 [K04441; EC 2.7.11.24]
* MAPK14 (124528014): mitogen-activated protein kinase 14 isoform X1 [K04441; EC 2.7.11.24]
* MAPK13 (124528088): mitogen-activated protein kinase 13 isoform X1 [K04441; EC 2.7.11.24]
* AKT3 (124510270): RAC-gamma serine/threonine-protein kinase isoform X1 [K04456; EC 2.7.11.1]
* AKT2 (124511119): RAC-beta serine/threonine-protein kinase [K04456; EC 2.7.11.1]
* AKT1 (124512474): RAC-alpha serine/threonine-protein kinase [K04456; EC 2.7.11.1]
* RHOA (124523904): Ras homolog gene family, member A [K04513]
* ROCK1 (124517572): rho-associated protein kinase 1 isoform X1 [K04514; EC 2.7.11.39]
* GNAI3 (124514443): guanine nucleotide-binding protein G(i) subunit alpha [K04630]
* GNAI2 (124523010): guanine nucleotide-binding protein G(i) subunit alpha [K04630]
* GNAI1 (124524167): guanine nucleotide-binding protein G(i) subunit alpha [K04630]
* GNAS (124503012): guanine nucleotide-binding protein G(s) subunit alpha [K04632]
* 124503255: guanine nucleotide-binding protein G(s) subunit alpha [K04632]
* 124528694: guanine nucleotide-binding protein G(q) subunit alpha [K04634]
* GNA13 (124513497): guanine nucleotide-binding protein subunit alpha-13 [K04639]
* ITPR1 (124522957): inositol 1,4,5-triphosphate receptor type 1 [K04958]
* ITPR2 (124501326): inositol 1,4,5-triphosphate receptor type 2 [K04959]
* ITPR3 (124528059): inositol 1,4,5-triphosphate receptor type 3 [K04960]
* P2RX1 (124512937): P2X purinoceptor 1 [K05215]
* ACTB (124519153): actin, cytoplasmic 1 [K05692]
* ACTG1 (124522513): actin, cytoplasmic 2 [K05692]
* FYN (124528746): tyrosine-protein kinase Fyn isoform X1 [K05703; EC 2.7.10.2]
* SRC (124504000): proto-oncogene tyrosine-protein kinase Src [K05704; EC 2.7.10.2]
* ITGB1 (124501220): integrin beta 1 [K05719]
* ARHGAP35 (124510988): glucocorticoid receptor DNA-binding factor 1 [K05732]
* LYN (124507653): tyrosine-protein kinase Lyn isoform X1 [K05854; EC 2.7.10.2]
* SYK (124527767): tyrosine-protein kinase SYK isoform X1 [K05855; EC 2.7.10.2]
* PLCB4 (124503791): phosphatidylinositol phospholipase C, beta [K05858; EC 3.1.4.11]
* PLCB1 (124503878): phosphatidylinositol phospholipase C, beta [K05858; EC 3.1.4.11]
* PLCB3 (124505119): phosphatidylinositol phospholipase C, beta [K05858; EC 3.1.4.11]
* PLCB2 (124508712): phosphatidylinositol phospholipase C, beta [K05858; EC 3.1.4.11]
* PLCG2 (124511524): phosphatidylinositol phospholipase C, gamma-2 [K05859; EC 3.1.4.11]
* PRKCI (124526920): protein kinase C iota type [K06069; EC 2.7.11.13]
* COL1A1 (124512908): collagen alpha-1(I) chain [K06236]
* GP5 (124526645): platelet glycoprotein V [K06260]
* GP1BA (124519559): platelet glycoprotein Ib alpha chain-like [K06261]
* 124518453: platelet glycoprotein Ib beta chain-like isoform X1 [K06262]
* GP9 (124523211): platelet glycoprotein IX [K06263]
* GP6 (124527719): platelet glycoprotein VI [K06264]
* PPP1CB (124502925): serine\/threonine-protein phosphatase PP1-beta catalytic subunit [K06269; EC 3.1.3.16]
* PPP1CA (124504709): serine\/threonine-protein phosphatase PP1-alpha catalytic subunit [K06269; EC 3.1.3.16]
* PPP1CC (124518235): serine\/threonine-protein phosphatase PP1-gamma catalytic subunit [K06269; EC 3.1.3.16]
* PPP1R12A (124501034): protein phosphatase 1 regulatory subunit 12A isoform X1 [K06270]
* VASP (124511018): vasodilator-stimulated phosphoprotein isoform X1 [K06274]
* ITGA2B (124522131): integrin alpha-IIb-like [K06476]
* ITGA2 (124521689): integrin alpha-2 [K06481]
* ITGB3 (124513557): integrin beta-3 [K06493]
* LCP2 (124520373): lymphocyte cytosolic protein 2 [K07361]
* BTK (124509577): tyrosine-protein kinase BTK isoform X1 [K07370; EC 2.7.10.2]
* PRKG1 (124518603): cGMP-dependent protein kinase 1 [K07376; EC 2.7.11.12]
* ARHGEF12 (124504834): rho guanine nucleotide exchange factor 12 isoform X1 [K07532]
* RAP1B (124502483): Ras-related protein Rap-1B [K07836]
* FCER1G (124521734): high affinity immunoglobulin epsilon receptor subunit gamma [K07983]
* ADCY1 (124524637): adenylate cyclase 1 [K08041; EC 4.6.1.1]
* ADCY2 (124508049): adenylate cyclase 2 [K08042; EC 4.6.1.1]
* ADCY3 (124503617): adenylate cyclase 3 [K08043; EC 4.6.1.1]
* ADCY4 (124508863): adenylate cyclase 4 [K08044; EC 4.6.1.1]
* ADCY5 (124526579): adenylate cyclase 5 [K08045; EC 4.6.1.1]
* ADCY6 (124501854): adenylate cyclase 6 [K08046; EC 4.6.1.1]
* ADCY7 (124511307): adenylate cyclase 7 [K08047; EC 4.6.1.1]
* ADCY8 (124507481): adenylate cyclase 8 [K08048; EC 4.6.1.1]
* ADCY9 (124517827): adenylate cyclase 9 [K08049; EC 4.6.1.1]
* SNAP23 (124508672): synaptosomal-associated protein 23 [K08508]
* VAMP8 (124503141): vesicle-associated membrane protein 8 [K08512]
* ADAMTS13 (124522418): a disintegrin and metalloproteinase with thrombospondin motifs 13 [K08627; EC 3.4.24.87]
* GUCY1A1 (124520084): guanylate cyclase soluble subunit alpha-1 isoform X1 [K12318; EC 4.6.1.2]
* ARHGEF1 (124511074): rho guanine nucleotide exchange factor 1 isoform X1 [K12330]
* RASGRP2 (124504875): RAS guanyl-releasing protein 2 isoform X1 [K12361]
* 124517541: myosin regulatory light chain 12B [K12757]
* 124517599: myosin regulatory light polypeptide 9 [K12757]
* NOS3 (124524465): nitric-oxide synthase, endothelial [K13242; EC 1.14.13.39]
* ORAI1 (124518293): calcium release-activated calcium channel protein 1 [K16056]
* STIM1 (124506413): stromal interaction molecule 1 [K16059]
* PLA2G4F (124508080): cytosolic phospholipase A2 [K16342; EC 3.1.1.4]
* PLA2G4D (124508081): cytosolic phospholipase A2 [K16342; EC 3.1.1.4]
* PLA2G4E (124508082): cytosolic phospholipase A2 [K16342; EC 3.1.1.4]
* PLA2G4B (124508682): cytosolic phospholipase A2 [K16342; EC 3.1.1.4]
* PLA2G4A (124510174): cytosolic phospholipase A2 [K16342; EC 3.1.1.4]
* FERMT3 (124504889): fermitin family homolog 3 [K17084]
* ROCK2 (124504219): rho-associated protein kinase 2 [K17388; EC 2.7.11.39]
* APBB1IP (124501790): amyloid beta A4 precursor protein-binding family B member 1-interacting protein [K17704]
* PRKCZ (124516243): protein kinase C zeta type [K18952; EC 2.7.11.13]
* PRKG2 (124520837): cGMP-dependent protein kinase 2 isoform X1 [K19477; EC 2.7.11.12]
* COL3A1 (124515281): collagen type III alpha [K19720]
* PIK3CG (124524498): phosphatidylinositol-4,5-bisphosphate 3-kinase catalytic subunit gamma [K21289; EC 2.7.1.153]

This pathway is Platelet activation - Lynx rufus (bobcat).
KEGG pathway lruf04611
Class: Organismal Systems > Immune system

Platelets play a key and beneficial role for primary hemostasis on the disruption of the integrity of vessel wall. Platelet adhesion and activation at sites of vascular wall injury is initiated by adhesion to adhesive macromolecules, such as collagen and von Willebrand factor (vWF), or by soluble platelet agonists, such as ADP, thrombin, and thromboxane A2. Different receptors are stimulated by various agonists, almost converging in increasing intracellular Ca2+ concentration that stimulate platelet shape change and granule secretion and ultimately induce the "inside-out" signaling process leading to activation of the ligand-binding function of integrin alpha IIb beta 3. Binding of alpha IIb beta 3 to its ligands, mainly fibrinogen, mediates platelet adhesion and aggregation and triggers "outside-in" signaling, resulting in platelet spreading, additional granule secretion, stabilization of platelet adhesion and aggregation, and clot retraction.
